# Butanoate metabolism - Parabacteroides faecis
KEGG pathway pfai00650
Organism: Parabacteroides faecis (Prokaryotes > Bacteria > Bacteroidota > Parabacteroides)
The steps and any description are KEGG's general ones. This genome's genes are matched to them by orthology.
Class: Metabolism > Carbohydrate metabolism

[Reactions]
- L-Glutamate => 4-Aminobutanoate. L-Glutamate <=> 4-Aminobutanoate + CO2 (R00261, EC 4.1.1.15). Catalysed by glutamate decarboxylase: NXY11_21330.
- Succinate <=> Fumarate. Quinone + Succinate <=> Hydroquinone + Fumarate (R02164, EC 1.3.5.1). Catalysed by succinate dehydrogenase flavoprotein subunit: NXY11_22270; succinate dehydrogenase iron-sulfur subunit: NXY11_22275; succinate dehydrogenase cytochrome b subunit: NXY11_22265.
- Pyruvate => Acetyl-CoA. Acetyl-CoA + Formate <=> CoA + Pyruvate (R00212, EC 2.3.1.54). Catalysed by formate C-acetyltransferase: pflB (NXY11_24995).
- Pyruvate => (S)-2-Acetolactate. (S)-2-Acetolactate + CO2 <=> 2 Pyruvate (R00226, EC 2.2.1.6). Catalysed by acetolactate synthase I/II/III large subunit: ilvB (NXY11_15555); acetolactate synthase I/III small subunit: ilvN (NXY11_15550).
- Pyruvate => Acetyl-CoA. 2 Reduced ferredoxin + Acetyl-CoA + CO2 + 2 H+ <=> 2 Oxidized ferredoxin + Pyruvate + CoA (R01196, EC 1.2.7.1, 1.2.7.11). Catalysed by 2-oxoglutarate/2-oxoacid ferredoxin oxidoreductase subunit alpha: NXY11_20155, NXY11_04915; 2-oxoglutarate/2-oxoacid ferredoxin oxidoreductase subunit beta: NXY11_20150, NXY11_04910; pyruvate-ferredoxin/flavodoxin oxidoreductase: nifJ (NXY11_11545).
- Glutaconyl-1-CoA => Crotonoyl-CoA. Glutaconyl-1-CoA <=> Crotonoyl-CoA + CO2 (R03028, EC 1.3.8.6, 7.2.4.5). Catalysed by carboxybiotin decarboxylase: NXY11_18790, NXY11_02575, NXY11_07440; glutaconyl-CoA/methylmalonyl-CoA decarboxylase subunit gamma: NXY11_02580.
